# RNA processing > messenger ribonucleoparticle (mRNP) export > TREX/THO mRNP trafficking complex > THO subcomplex > component THOC5

Organism: Trifolium pratense
Source: MapMan bin assignment (PLAZA 5.0)

Genes assigned to this bin (1):
- TPR.G24198

Identifier: 16.10.1.1.4
Parent bin: RNA processing > messenger ribonucleoparticle (mRNP) export > TREX/THO mRNP trafficking complex > THO subcomplex
